Gluconeogenesis in Brevefilum fermentans

Genome GCF_900184705.1 (Chloroflexota); 3 of 6 orthologous groups present.

- PpsA, Phosphoenolpyruvate synthase/pyruvate phosphate dikinase (COG0574; EC 2.7.9.1;EC 2.7.9.2): CFX1CAM_RS08480 (WP_087862607.1, 947 aa)
- PckA, Phosphoenolpyruvate carboxykinase, ATP-dependent (COG1866; EC 4.1.1.49): CFX1CAM_RS06910 (WP_087862320.1, 521 aa)
- SuhB, Archaeal fructose-1,6-bisphosphatase (COG0483; EC 3.1.3.11): CFX1CAM_RS11130 (WP_087863168.1, 265 aa)
Not found in this genome: PckG (COG1274), Fbp (COG0158), FbpC (COG3855)
